Organism: Zhouia amylolytica AD3. Proteins placed by automatic annotation (unreviewed entries).

Sub-pathway: pyridoxine 5'-phosphate from D-erythrose 4-phosphate
Step 3 of 5: phosphoserine transaminase (EC 2.6.1.52). Genes: serC (P278_11390, W2UQ27)
  4-(phosphooxy)-L-threonine + 2-oxoglutarate = (R)-3-hydroxy-2-oxo-4-phosphooxybutanoate + L-glutamate [RHEA:16573]
  O-phospho-L-serine + 2-oxoglutarate = 3-phosphooxypyruvate + L-glutamate [RHEA:14329]
Step 5 of 5: pyridoxine 5'-phosphate synthase (EC 2.6.99.2). Genes: pdxJ (P278_22190, W2UNL2)
  3-amino-2-oxopropyl phosphate + 1-deoxy-D-xylulose 5-phosphate = pyridoxine 5'-phosphate + phosphate + 2 H2O + H(+) [RHEA:15265]

Pathway: pyridoxine 5'-phosphate biosynthesis (cofactor biosynthesis) in Zhouia amylolytica AD3.
